MapMan bin: Cell cycle organisation > mitosis and meiosis > metaphase to anaphase transition > Anaphase-Promoting Complex/Cyclosome (APC/C)-dependent ubiquitination > regulatory protein (OSD1/UVI4)
Species: Panicum hallii
Database: MapMan bin assignment (PLAZA 5.0)
Identifier: 13.3.3.1.5
Parent bin: Cell cycle organisation > mitosis and meiosis > metaphase to anaphase transition > Anaphase-Promoting Complex/Cyclosome (APC/C)-dependent ubiquitination

Genes assigned to this bin (3):
- Pahal.1G287000
- Pahal.1G287100
- Pahal.7G187300
